Carbapenem biosynthesis - Emergencia sp. JLR.KK010
KEGG pathway emj00332
Organism: Emergencia sp. JLR.KK010 (Prokaryotes > Bacteria > Clostridia > Emergencia)
Derived from the reference map by orthology, which does not show that the pathway is active here.
Only part of this genome's gene assignments is listed here.
Class: Metabolism > Biosynthesis of other secondary metabolites

Carbapenems are broad-spectrum beta-lactam antibiotics, which are often considered as the antibiotics of last resort. A naturally occurring carbapenem, thienamycin, was first discovered in Streptomyces cattleya. This diagram shows how a simple carbapenem, carbapenem-3-carboxylate, is synthesized from malonyl-CoA and pyrroline-5-carboxylate. For structurally complex carbapenems, such as thienamycin, olivanic acid, epi-thienamycin and carbapenems of the OA-6129 group, uncertainty remains about the mechanism and timing for the inversion of the C-5 carbapenam bridgehead, the desaturation of the C-2/C-3 bond and the attachment of the C-2 and C-6 side chains.

## Reactions
- L-Glutamate => L-Glutamyl 5-phosphate. ATP + L-Glutamate <=> ADP + L-Glutamyl 5-phosphate (R00239, EC 2.7.2.11). Catalysed by glutamate 5-kinase: proB (V1225_11950).
